A KEGG organism pathway
Organism: Edwardsiella tarda (Prokaryotes > Bacteria > Enterobacteria > Edwardsiella)
Derived from the reference map by orthology, which does not show that the pathway is active here.

[Reactions]
* Trinitrotoluene => 4-Hydroxylamino-2,6-dinitrotoluene. Trinitrotoluene + 2 NADPH + 2 H+ <=> 4-Hydroxylamino-2,6-dinitrotoluene + 2 NADP+ + H2O (R08014, EC 1.-.-.-). Catalysed by nitroreductase: ETAF_2031; nitroreductase / dihydropteridine reductase: ETAF_0853.
* 2,4-Diamino-6-nitrotoluene <=> 2,4-Diamino-6-hydroxylaminotoluene (R08034, EC 1.12.99.6). Catalysed by hydrogenase large subunit: ETAF_2729, ETAF_2136; hydrogenase small subunit: ETAF_2730, ETAF_2139.
* Trinitrotoluene => 4-Hydroxylamino-2,6-dinitrotoluene. Trinitrotoluene + 2 NADH + 2 H+ <=> 4-Hydroxylamino-2,6-dinitrotoluene + 2 NAD+ + H2O (R08017, EC 1.-.-.-). Catalysed by nitroreductase: ETAF_2031; nitroreductase / dihydropteridine reductase: ETAF_0853.
* Trinitrotoluene => 2-Hydroxylamino-4,6-dinitrotoluene. Trinitrotoluene + 2 NADH + 2 H+ <=> 2-Hydroxylamino-4,6-dinitrotoluene + 2 NAD+ + H2O (R08042, EC 1.-.-.-). Catalysed by nitroreductase: ETAF_2031; nitroreductase / dihydropteridine reductase: ETAF_0853.

This pathway is Nitrotoluene degradation - Edwardsiella tarda.
KEGG pathway etd00633
Class: Metabolism > Xenobiotics biodegradation and metabolism
